O-Antigen nucleotide sugar biosynthesis - Methylosinus trichosporium
KEGG pathway mtw00541
Organism: Methylosinus trichosporium (Prokaryotes > Bacteria > Alphaproteobacteria > Methylosinus)
Projected from a reference pathway through KEGG orthologs, so not all of it need apply to this organism.
Class: Metabolism > Glycan biosynthesis and metabolism

dTDP-L-Rha biosynthesis, Glc-1P => dTDP-L-Rha (module M00793, complete in this genome):
Step 1: D-Glucose 1-phosphate => dTDP-glucose. dTTP + D-Glucose 1-phosphate <=> Diphosphate + dTDP-glucose (R02328, EC 2.7.7.24). Catalysed by glucose-1-phosphate thymidylyltransferase: rfbA (CQW49_06230).
Step 2: dTDP-glucose => dTDP-4-oxo-6-deoxy-D-glucose. dTDP-glucose <=> dTDP-4-oxo-6-deoxy-D-glucose + H2O (R06513, EC 4.2.1.46). Catalysed by dTDP-glucose 4,6-dehydratase: rfbB (CQW49_06245).
Step 3: dTDP-4-oxo-6-deoxy-D-glucose <=> dTDP-4-dehydro-beta-L-rhamnose (R06514, EC 5.1.3.13). Catalysed by dTDP-4-dehydrorhamnose 3,5-epimerase: rfbC (CQW49_06240).
Step 4: dTDP-4-dehydro-beta-L-rhamnose => dTDP-L-rhamnose. dTDP-L-rhamnose + NADP+ <=> dTDP-4-dehydro-beta-L-rhamnose + NADPH + H+ (R02777, EC 1.1.1.133). Catalysed by dTDP-4-dehydrorhamnose reductase: rfbD (CQW49_06235).

GDP-D-Rha4N biosynthesis, Fru-6P => GDP-D-Rha4N (module M01006, complete in this genome):
Step 1: D-Fructose 6-phosphate => D-Mannose 6-phosphate. D-Mannose 6-phosphate <=> D-Fructose 6-phosphate (R00772, EC 5.3.1.8). Catalysed by mannose-1-phosphate guanylyltransferase / mannose-6-phosphate isomerase: CQW49_21100.
Step 2: D-Mannose 6-phosphate <=> D-Mannose 1-phosphate (R01818, EC 5.4.2.8). Catalysed by phosphomannomutase / phosphoglucomutase: CQW49_16590.
Step 3: D-Mannose 1-phosphate <=> GDP-mannose. GTP + D-Mannose 1-phosphate <=> Diphosphate + GDP-mannose (R00885, EC 2.7.7.13). Catalysed by mannose-1-phosphate guanylyltransferase / mannose-6-phosphate isomerase: CQW49_21100.
Step 4: GDP-mannose => GDP-4-dehydro-6-deoxy-D-mannose. GDP-mannose <=> GDP-4-dehydro-6-deoxy-D-mannose + H2O (R00888, EC 4.2.1.47). Catalysed by GDPmannose 4,6-dehydratase: gmd (CQW49_16725).
Step 5: GDP-4-dehydro-6-deoxy-D-mannose => GDP-4-amino-4,6-dideoxy-alpha-D-mannose. GDP-4-amino-4,6-dideoxy-alpha-D-mannose + 2-Oxoglutarate <=> GDP-4-dehydro-6-deoxy-D-mannose + L-Glutamate (R10460, EC 2.6.1.102). Catalysed by perosamine synthetase: CQW49_08760.

GDP-D-Rha biosynthesis, GDP-Man => GDP-D-Rha (module M01018, complete in this genome):
Step 1: GDP-mannose => GDP-4-dehydro-6-deoxy-D-mannose. Reaction R00888 (gmd), as in step 4 of module M01006.
Step 2: GDP-4-dehydro-6-deoxy-D-mannose => GDP-6-deoxy-D-mannose. GDP-6-deoxy-D-mannose + NAD+ <=> GDP-4-dehydro-6-deoxy-D-mannose + NADH + H+ (R03397, EC 1.1.1.281). Catalysed by GDP-4-dehydro-6-deoxy-D-mannose reductase: CQW49_16720. Alternatively: GDP-6-deoxy-D-mannose + NADP+ <=> GDP-4-dehydro-6-deoxy-D-mannose + NADPH + H+ (R03399, EC 1.1.1.281). Catalysed by GDP-4-dehydro-6-deoxy-D-mannose reductase: CQW49_16720.

Further reactions:
* UDP-glucose => UDP-glucuronate. UDP-glucose + H2O + 2 NAD+ <=> UDP-glucuronate + 2 NADH + 2 H+ (R00286, EC 1.1.1.22). Catalysed by UDPglucose 6-dehydrogenase: CQW49_11720.
* UDP-N-acetyl-alpha-D-glucosamine => UDP-N-acetyl-2-amino-2-deoxy-D-glucuronate. UDP-N-acetyl-alpha-D-glucosamine + 2 NAD+ + H2O <=> UDP-N-acetyl-2-amino-2-deoxy-D-glucuronate + 2 NADH + 2 H+ (R00421, EC 1.1.1.136). Catalysed by UDP-N-acetyl-D-glucosamine dehydrogenase: CQW49_00740.
* GDP-4-dehydro-6-deoxy-D-mannose => GDP-L-fucose. GDP-L-fucose + NADP+ <=> GDP-4-dehydro-6-deoxy-D-mannose + NADPH + H+ (R05692, EC 1.1.1.271). Catalysed by GDP-L-fucose synthase: CQW49_14215.
* UDP-N-acetyl-alpha-D-glucosamine <=> UDP-N-acetyl-D-mannosamine (R00420, EC 5.1.3.14). Catalysed by UDP-N-acetylglucosamine 2-epimerase (non-hydrolysing): CQW49_00780.
* D-Glucose 1-phosphate <=> UDP-glucose. UTP + D-Glucose 1-phosphate <=> Diphosphate + UDP-glucose (R00289, EC 2.7.7.9). Catalysed by UTP--glucose-1-phosphate uridylyltransferase: CQW49_16600.
* N-Acetyl-alpha-D-glucosamine 1-phosphate => UDP-N-acetyl-alpha-D-glucosamine. UTP + N-Acetyl-alpha-D-glucosamine 1-phosphate <=> Diphosphate + UDP-N-acetyl-alpha-D-glucosamine (R00416, EC 2.7.7.23). Catalysed by bifunctional UDP-N-acetylglucosamine pyrophosphorylase / glucosamine-1-phosphate N-acetyltransferase: glmU (CQW49_09125).

Other genes on the map:
* galE (CQW49_16595): UDP-glucose 4-epimerase GalE [K01784; EC 5.1.3.2]
* CQW49_09690: NAD-dependent epimerase [K08679; EC 5.1.3.6]

Modules complete in this genome:
* dTDP-L-Rha biosynthesis, Glc-1P => dTDP-L-Rha (M00793)
* GDP-L-Fuc biosynthesis, GDP-Man => GDP-L-Fuc (M01016)
* GDP-D-Rha4N biosynthesis, Fru-6P => GDP-D-Rha4N (M01006)
* GDP-D-Rha biosynthesis, GDP-Man => GDP-D-Rha (M01018)
